CDP-diacylglycerol biosynthesis in Phalacrocorax carbo

Class: Phospholipid metabolism. Proteins placed by automatic annotation (unreviewed entries).

Sub-pathway: CDP-diacylglycerol from sn-glycerol 3-phosphate
Step 1 of 3: glycerol-3-phosphate 1-O-acyltransferase (EC 2.3.1.15). Genes: N336_07897 (A0A093QLM0)
  sn-glycerol 3-phosphate + an acyl-CoA = a 1-acyl-sn-glycero-3-phosphate + CoA [RHEA:15325]
  sn-glycerol 3-phosphate + hexadecanoyl-CoA = 1-hexadecanoyl-sn-glycero-3-phosphate + CoA [RHEA:35723]
  sn-glycerol 3-phosphate + (9Z)-octadecenoyl-CoA = 1-(9Z-octadecenoyl)-sn-glycero-3-phosphate + CoA [RHEA:37199]
  (9Z,12Z)-octadecadienoyl-CoA + sn-glycerol 3-phosphate = 1-(9Z,12Z)-octadecadienoyl-sn-glycero-3-phosphate + CoA [RHEA:37203]
  dodecanoyl-CoA + sn-glycerol 3-phosphate = 1-dodecanoyl-sn-glycerol 3-phosphate + CoA [RHEA:35727]
  sn-glycerol 3-phosphate + octadecanoyl-CoA = 1-octadecanoyl-sn-glycero-3-phosphate + CoA [RHEA:37195]
  1-acyl-sn-glycero-3-phospho-(1'-sn-glycerol) + an acyl-CoA = a 1,2-diacyl-sn-glycero-3-phospho-(1'-sn-glycerol) + CoA [RHEA:33203]

Not placed at a step:
Other members. Genes: N336_05027 (A0A093TBZ7)
